Organism: Allium sativum
Source: MapMan bin assignment (PLAZA 5.0)

Genes assigned to this bin (4):
Asa0G05932, Asa1G01077, Asa4G04737, Asa6G06865

MapMan bin: Lipid metabolism > sphingolipid biosynthesis > sphingolipid fatty acid 2-hydroxylase (FAH)
Identifier: 5.4.11
Parent bin: Lipid metabolism > sphingolipid biosynthesis
